CDP-diacylglycerol biosynthesis in Trifolium subterraneum

Class: Phospholipid metabolism. Proteins placed by automatic annotation (unreviewed entries).

Sub-pathway: CDP-diacylglycerol from sn-glycerol 3-phosphate
Step 2 of 3: 1-acylglycerol-3-phosphate O-acyltransferase (EC 2.3.1.51). Genes: TSUD_331910 (A0A2Z6MWG6), TSUD_63230 (A0A2Z6NJ30), TSUD_21000 (A0A2Z6NTM5)
  a 1-acyl-sn-glycero-3-phosphate + an acyl-CoA = a 1,2-diacyl-sn-glycero-3-phosphate + CoA [RHEA:19709]
Step 3 of 3: phosphatidate cytidylyltransferase (EC 2.7.7.41). Genes: TSUD_257650 (A0A2Z6LZC9), TSUD_379710 (A0A2Z6MDF3)
  a 1,2-diacyl-sn-glycero-3-phosphate + CTP + H(+) = a CDP-1,2-diacyl-sn-glycerol + diphosphate [RHEA:16229]

Not placed at a step:
Other members. Genes: TSUD_236800 (A0A2Z6NJB1), TSUD_82460 (A0A2Z6PTJ4)
